Regulon: Bradi5g12437 targets
Species: Brachypodium distachyon
Database: PlantRegMap
Method: promoter motif matches that lie in conserved elements or pass the FunTFBS conservation filter

Targets with a functional binding site (FunTFBS) (15):
Bradi1g02590, Bradi1g22380, Bradi1g42340, Bradi1g60882, Bradi2g04910, Bradi2g18106, Bradi2g37800, Bradi2g38000, Bradi2g43590, Bradi2g48150, Bradi3g18580, Bradi3g24450, Bradi3g44100, Bradi3g46890, Bradi4g17001

Targets with a motif in a conserved element (66):
Bradi1g05715, Bradi1g43402, Bradi1g29723, Bradi4g29675, Bradi3g52120, Bradi3g02910, Bradi1g05799, Bradi1g28825, Bradi3g11180, Bradi2g38090, Bradi4g19727, Bradi1g05721, Bradi1g14460, Bradi5g14570, Bradi1g56616, Bradi2g24987, Bradi2g15290, Bradi1g57675, Bradi4g35206, Bradi4g01360, Bradi4g17232, Bradi4g08059, Bradi1g62061, Bradi1g45812, Bradi4g29680,
Bradi5g10956, Bradi2g37135, Bradi3g42560, Bradi5g09958, Bradi1g68701, Bradi2g34950, Bradi5g24050, Bradi3g20385, Bradi3g15900, Bradi2g22260, Bradi4g37147, Bradi1g26080, Bradi3g27287, Bradi1g78076, Bradi2g17847, Bradi1g65295, Bradi1g57677, Bradi3g11900, Bradi1g66916, Bradi1g35592, Bradi2g14460, Bradi4g37052, Bradi2g13650, Bradi2g42190, Bradi1g50170,
Bradi5g11690, Bradi2g50570, Bradi1g39216, Bradi1g12065, Bradi4g19720, Bradi2g58261, Bradi4g00240, Bradi3g01037, Bradi1g28571, Bradi1g54290, Bradi2g51160, Bradi1g49145, Bradi2g25090, Bradi3g35300, Bradi3g56543, Bradi2g14650
